Organism: Setaria viridis
Source: MapMan bin assignment (PLAZA 5.0)

Genes assigned to this bin (1):
- LOC117845005 (uncharacterized LOC117845005)

MapMan bin: RNA biosynthesis > RNA polymerase III-dependent transcription > TFIIIe transcription factor complex > component RPC31
Identifier: 15.4.5.3
Parent bin: RNA biosynthesis > RNA polymerase III-dependent transcription > TFIIIe transcription factor complex
